2853160.3 (emmamglass/ProbioticsAndWomensHealth): Valine, leucine and isoleucine degradation
Organism: Streptococcus vulneris
11 reactions and 5 genes.
The model file names no subsystems; reactions are grouped by the subsystem or pathway that their identifiers have in BiGG, VMH, KEGG or MetaCyc, so a group may be only a fragment of its pathway.
Identifiers like sgw:D7D53_02865 are KEGG genes, often of other species, which seem to stand in for this genome's matching genes.

1. Valine Transaminase (rxn38055_c), EC 2.6.1.42, 2.6.1.6
   L-Valine + 2-Oxoglutarate ⇌ 3-Methyl-2-oxobutanoate + L-Glutamate  (cytosol)
   Genes: sgw:D7D53_02865

2. Isoleucine Transaminase (rxn38053_c), EC 2.6.1.42
   L-Isoleucine + 2-Oxoglutarate ⇌ 3MOP + L-Glutamate  (cytosol)
   Genes: sgw:D7D53_02865

3. BRANCHED-CHAINAMINOTRANSFERLEU-RXN (rxn38054_c), EC 2.6.1.42, 2.6.1.6, 2.6.1.67
   L-Leucine + 2-Oxoglutarate ⇌ 4MOP + L-Glutamate  (cytosol)
   Genes: sgw:D7D53_02865

4. 3-methyl-2-oxobutanoate dehydrogenase, 4-Methyl-2-oxopentanoate transforming (rxn35554_c), EC 1.2.4.4
   TPP + H+ + 4MOP ⇌ 3-Methyl-1-hydroxybutyl-TPP + CO2  (cytosol)
   Genes: sfc:Spiaf_2502 or ara:Arad_3395

5. 3-methyl-2-oxobutanoate dehydrogenase, 3-Methyl-2-oxopentanoate transforming (rxn35553_c), EC 1.2.4.4
   TPP + H+ + 3MOP ⇌ 2-Methyl-1-hydroxybutyl-TPP + CO2  (cytosol)
   Genes: sfc:Spiaf_2502 or ara:Arad_3395

6. 3-methyl-2-oxobutanoate dehydrogenase (rxn35549_c), EC 1.2.4.4
   TPP + H+ + 3-Methyl-2-oxobutanoate ⇌ CO2 + 2-Methyl-1-hydroxypropyl-TPP  (cytosol)
   Genes: sfc:Spiaf_2502 or ara:Arad_3395

7. 3-methyl-2-oxobutanoate dehydrogenase, 2-Methyl-1-hydroxypropyl-ThPP transforming (rxn35551_c), EC 1.2.4.4
   2-Methyl-1-hydroxypropyl-TPP + Lipoamide ⇌ TPP + S-(2-Methylpropionyl)-dihydrolipoamide  (cytosol)
   Genes: sfc:Spiaf_2502 or ara:Arad_3395

8. (R)-Methylmalonyl-Coa Coa-Carbonylmutase (rxn20202_c), EC 5.4.99.2
   L-methylmalonyl-CoA ⇌ Succinyl-CoA  (cytosol)
   Genes: lis:LIL_20263

9. (S)-3-Hydroxyisobutyryl-CoA hydro-lyase (rxn02949_c), EC 4.2.1.17
   Methacrylyl-CoA + H2O ⇌ (S)-3-Hydroxyisobutyryl-CoA  (cytosol)
   Genes: dex:HWD60_13890

10. Enoyl-Coa Hydratase, 3-Hydroxyisovaleryl-Coa Forming (rxn35541_c), EC 4.2.1.17
   Dimethylacryloyl-CoA + H2O ⇌ 3-Hydroxyisovaleryl-CoA  (cytosol)
   Genes: dex:HWD60_13890

11. Unsaturated Acyl-Coa Hydratase (rxn37861_c), EC 4.2.1.17
   2-methyl-3-hydroxy-butyryl-CoA ⇌ Tiglyl-CoA + H2O  (cytosol)
   Genes: dex:HWD60_13890